Ribosome - Aequorivita marisscotiae
KEGG pathway aequ03010
Organism: Aequorivita marisscotiae (Prokaryotes > Bacteria > Bacteroidota > Aequorivita)
Projected from a reference pathway through KEGG orthologs, so not all of it need apply to this organism.
Only part of this genome's gene assignments is listed here.
Class: Genetic Information Processing > Translation

[Genes]
rplA (QCQ61_08850): large subunit ribosomal protein L1 [K02863]
rplJ (QCQ61_08855): large subunit ribosomal protein L10 [K02864]
rplK (QCQ61_08845): large subunit ribosomal protein L11 [K02867]
rplN (QCQ61_01125): large subunit ribosomal protein L14 [K02874]
rplO (QCQ61_01080): large subunit ribosomal protein L15 [K02876]
rplP (QCQ61_01140): large subunit ribosomal protein L16 [K02878]
rplQ (QCQ61_01040): large subunit ribosomal protein L17 [K02879]
rplR (QCQ61_01095): large subunit ribosomal protein L18 [K02881]
rplT (QCQ61_00195): large subunit ribosomal protein L20 [K02887]
rplV (QCQ61_01150): large subunit ribosomal protein L22 [K02890]
rplW (QCQ61_01165): large subunit ribosomal protein L23 [K02892]
rplX (QCQ61_01120): large subunit ribosomal protein L24 [K02895]
QCQ61_05890: 50S ribosomal protein L25/general stress protein Ctc [K02897]
rpmA (QCQ61_03720): large subunit ribosomal protein L27 [K02899]
rpmB (QCQ61_09045): large subunit ribosomal protein L28 [K02902]
rpmC (QCQ61_01135): large subunit ribosomal protein L29 [K02904]
rplC (QCQ61_01175): large subunit ribosomal protein L3 [K02906]
rpmD (QCQ61_01085): large subunit ribosomal protein L30 [K02907]
rpmF (QCQ61_04730): large subunit ribosomal protein L32 [K02911]
rpmG (QCQ61_09050): large subunit ribosomal protein L33 [K02913]
rpmH (QCQ61_14785): large subunit ribosomal protein L34 [K02914]
rpmI (QCQ61_00190): large subunit ribosomal protein L35 [K02916]
ykgO (QCQ61_01065): large subunit ribosomal protein L36 [K02919]
rplE (QCQ61_01115): large subunit ribosomal protein L5 [K02931]
rplL (QCQ61_08860): large subunit ribosomal protein L7/L12 [K02935]
rplI (QCQ61_14985): large subunit ribosomal protein L9 [K02939]
rpsA (QCQ61_11690): small subunit ribosomal protein S1 [K02945]
rpsK (QCQ61_01055): small subunit ribosomal protein S11 [K02948]
rpsL (QCQ61_01195): small subunit ribosomal protein S12 [K02950]
rpsM (QCQ61_01060): small subunit ribosomal protein S13 [K02952]
rpsN (QCQ61_01110): small subunit ribosomal protein S14 [K02954]
rpsO (QCQ61_07580): small subunit ribosomal protein S15 [K02956]
rpsQ (QCQ61_01130): small subunit ribosomal protein S17 [K02961]
rpsR (QCQ61_14990): small subunit ribosomal protein S18 [K02963]
rpsS (QCQ61_01155): small subunit ribosomal protein S19 [K02965]
rpsB (QCQ61_06140): small subunit ribosomal protein S2 [K02967]
rpsU (QCQ61_08790): small subunit ribosomal protein S21 [K02970]
rpsC (QCQ61_01145): small subunit ribosomal protein S3 [K02982]
rpsD (QCQ61_01050): small subunit ribosomal protein S4 [K02986]
rpsE (QCQ61_01090): small subunit ribosomal protein S5 [K02988]
rpsF (QCQ61_14995): small subunit ribosomal protein S6 [K02990]
rpsG (QCQ61_01190): small subunit ribosomal protein S7 [K02992]
rpsH (QCQ61_01105): small subunit ribosomal protein S8 [K02994]
rpsI (QCQ61_06145): small subunit ribosomal protein S9 [K02996]
